Pathway: mTOR signaling pathway - Cercocebus atys (sooty mangabey)
KEGG pathway caty04150
Organism: Cercocebus atys (sooty mangabey) (Eukaryotes > Animals > Mammals > Primates)
Derived from the reference map by orthology, which does not show that the pathway is active here.
Class: Environmental Information Processing > Signal transduction

[Interactions and regulation (reference wiring, genes placed by orthology)]
* L-Leucine inhibits SESN2.
* SESN2 inhibits MIOS group (MIOS, SEH1L, WDR24, WDR59, SEC13).
* MIOS group inhibits DEPDC5/NPRL2/NPRL3.
* DEPDC5/NPRL2/NPRL3 inhibits RRAGA/105571601 [RRAGA_B].
* RRAGA/105571601 [RRAGA_B] binds RRAGC/105588981 [RRAGC_D].
* L-Arginine inhibits CASTOR1.
* CASTOR1 inhibits MIOS group.
* CASTOR1 binds CASTOR2.
* SLC7A5 binds SLC3A2.
* AMP activates PRKAA1/PRKAA2.
* PRKAA1/PRKAA2 activates the complex of TSC1/TSC2 + TBC1D7 by phosphorylation.
* PRKAA1/PRKAA2 inhibits MTOR by phosphorylation.
* The complex of TSC1/TSC2 + TBC1D7 inhibits RHEB.
* RHEB activates MTOR.
* MTOR binds MLST8, TELO2, RPTOR and TTI1.
* MTOR activates CLIP1, GRB10, LPIN1/LPIN2/LPIN3 and RPS6KB2/RPS6KB1 by phosphorylation.
* MTOR inhibits ULK1/ULK2 and EIF4EBP1 by phosphorylation.
* TELO2 binds TTI1.
* EIF4EBP1 inhibits EIF4E/EIF4E1B/EIF4E2.
* RPS6KB2/RPS6KB1 activates EIF4B and 105584014 [RP-S6e] by phosphorylation.
* The complex of STK11 + STRADA/STRADB + CAB39L/CAB39 activates PRKAA1/PRKAA2 by phosphorylation.
* SLC38A9 activates LAMTOR1 group (LAMTOR1, LAMTOR2, LAMTOR3, LAMTOR4, LAMTOR5).
* LAMTOR1 group activates the complex of RRAGA/105571601 [RRAGA_B] + RRAGC/105588981 [RRAGC_D].
* The complex of RRAGA/105571601 [RRAGA_B] + RRAGC/105588981 [RRAGC_D] activates MTOR.
* ATP6V1A group (ATP6V1A, ATP6V1B1, ATP6V1B2, ATP6V1C2, ATP6V1C1, ATP6V1D, ATP6V1E2, ATP6V1E1, ATP6V1F, ATP6V1G2, ATP6V1G3, ATP6V1G1, ATP6V1H) activates LAMTOR1 group.
* FNIP1/FNIP2 binds FLCN.
* The complex of FLCN + FNIP1/FNIP2 activates the complex of RRAGA/105571601 [RRAGA_B] + RRAGC/105588981 [RRAGC_D].
* SKP2 inhibits RRAGA/105571601 [RRAGA_B] by ubiquitination.
* WNT1 group (WNT1, WNT2B, WNT2, WNT3, WNT3A, WNT4, WNT5B, WNT5A, WNT6, WNT7A, WNT7B, WNT8B, WNT8A, WNT9B, WNT9A, WNT10A, WNT11, WNT16) activates the complex of FZD1 group (FZD1, FZD7, FZD2, FZD3, FZD4, FZD5, FZD8, FZD6, FZD10, FZD9) + LRP5/LRP6.
* The complex of FZD1 group + LRP5/LRP6 activates DVL1/DVL3/DVL2.
* DVL1/DVL3/DVL2 inhibits GSK3B.
* GSK3B activates the complex of TSC1/TSC2 + TBC1D7 by phosphorylation.
* TNF activates TNFRSF1A.
* TNFRSF1A activates IKBKB.
* IKBKB inhibits the complex of TSC1/TSC2 + TBC1D7 by phosphorylation.
* FZD1 group binds LRP5/LRP6.
* DDIT4 activates the complex of TSC1/TSC2 + TBC1D7.
* DEPTOR inhibits MTOR.
* PTEN inhibits Phosphatidylinositol-3,4,5-trisphosphate by phosphorylation.
* Phosphatidylinositol-3,4,5-trisphosphate activates PDPK1.
* PDPK1 activates AKT3/AKT1/AKT2 by phosphorylation.
* AKT3/AKT1/AKT2 activates CHUK.
* AKT3/AKT1/AKT2 inhibits AKT1S1 and the complex of TSC1/TSC2 + TBC1D7 by phosphorylation.
* AKT1S1 inhibits RPTOR and MTOR.
* CHUK activates MTOR by phosphorylation.
* MTOR binds RICTOR.
* MTOR activates RHOA, PRKCA/PRKCB/PRKCG and 105600428 [SGK1] by phosphorylation.
* RICTOR binds MAPKAP1 and PRR5L/PRR5.
* IGF1/INS activates IGF1R/INSR.
* IGF1R/INSR activates GRB2 and IRS1.
* GRB2 activates SOS2/SOS1.
* SOS2/SOS1 activates HRAS/KRAS/NRAS.
* HRAS/KRAS/NRAS activates BRAF/RAF1.
* BRAF/RAF1 activates MAP2K1/MAP2K2 by phosphorylation.
* MAP2K1/MAP2K2 activates MAPK1/MAPK3 by phosphorylation.
* MAPK1/MAPK3 activates RPS6KA3 group (RPS6KA3, RPS6KA2, RPS6KA6, RPS6KA1) by phosphorylation.
* MAPK1/MAPK3 inhibits the complex of TSC1/TSC2 + TBC1D7 by phosphorylation.
* RPS6KA3 group inhibits the complex of TSC1/TSC2 + TBC1D7 by phosphorylation.
* IRS1 activates PIK3CD group (PIK3CD, PIK3CB, PIK3CA, PIK3R2, PIK3R3, PIK3R1) by phosphorylation.
* PIK3CD group activates Phosphatidylinositol-3,4,5-trisphosphate.
* PIK3CD group activates MTOR by phosphorylation.
* GRB10 inhibits IGF1R/INSR.
* RPS6KB2/RPS6KB1 inhibits IRS1 by phosphorylation.

[Genes]
* WNT2B (105596373): protein Wnt-2b isoform X1 [K00182]
* WNT2 (105598480): protein Wnt-2 [K00182]
* WNT3 (105585713): proto-oncogene Wnt-3 [K00312]
* WNT3A (105597682): protein Wnt-3a [K00312]
* WNT4 (105595022): protein Wnt-4 isoform X1 [K00408]
* WNT5B (105582958): protein Wnt-5b isoform X1 [K00444]
* WNT5A (105585595): protein Wnt-5a isoform X1 [K00444]
* WNT6 (105587053): protein Wnt-6 [K00445]
* WNT7A (105585815): protein Wnt-7a [K00572]
* WNT7B (105586922): protein Wnt-7b isoform X1 [K00572]
* WNT8B (105581836): protein Wnt-8b [K00714]
* WNT8A (105599827): protein Wnt-8a [K00714]
* PIK3CD (105580892): phosphatidylinositol 4,5-bisphosphate 3-kinase catalytic subunit delta isoform isoform X1 [K00922; EC 2.7.1.153]
* PIK3CB (105586383): phosphatidylinositol 4,5-bisphosphate 3-kinase catalytic subunit beta isoform isoform X1 [K00922; EC 2.7.1.153]
* PIK3CA (105597716): LOW QUALITY PROTEIN: phosphatidylinositol 4,5-bisphosphate 3-kinase catalytic subunit alpha isoform [K00922; EC 2.7.1.153]
* WNT9B (105585688): protein Wnt-9b isoform X1 [K01064]
* WNT9A (105597681): protein Wnt-9a [K01064]
* PTEN (105587171): phosphatidylinositol 3,4,5-trisphosphate 3-phosphatase and dual-specificity protein phosphatase PTEN isoform X1 [K01110; EC 3.1.3.16, 3.1.3.48, 3.1.3.67]
* WNT10A (105587052): protein Wnt-10a [K01357]
* WNT11 (105578717): protein Wnt-11 [K01384]
* WNT16 (105598493): protein Wnt-16 [K01558]
* ATP6V1H (105592136): V-type H+-transporting ATPase subunit H [K02144]
* ATP6V1A (105596281): V-type proton ATPase catalytic subunit A isoform X1 [K02145; EC 7.1.2.2]
* ATP6V1B1 (105576550): V-type H+-transporting ATPase subunit B [K02147]
* ATP6V1B2 (105579255): V-type H+-transporting ATPase subunit B [K02147]
* ATP6V1C2 (105578631): V-type H+-transporting ATPase subunit C [K02148]
* ATP6V1C1 (105586562): V-type H+-transporting ATPase subunit C [K02148]
* ATP6V1D (105582857): V-type H+-transporting ATPase subunit D [K02149]
* ATP6V1E2 (105590594): V-type H+-transporting ATPase subunit E [K02150]
* ATP6V1E1 (105591260): V-type H+-transporting ATPase subunit E [K02150]
* ATP6V1F (105598552): V-type H+-transporting ATPase subunit F [K02151]
* ATP6V1G2 (105573460): V-type H+-transporting ATPase subunit G [K02152]
* ATP6V1G3 (105575050): V-type H+-transporting ATPase subunit G [K02152]
* ATP6V1G1 (105600628): V-type H+-transporting ATPase subunit G [K02152]
* FZD2 (105585328): frizzled-2 [K02235]
* FZD3 (105579158): frizzled-3 isoform X1 [K02329]
* DVL1 (105572428): segment polarity protein dishevelled homolog DVL-1 isoform X1 [K02353]
* DVL3 (105573979): segment polarity protein dishevelled homolog DVL-3 isoform X1 [K02353]
* DVL2 (105582670): segment polarity protein dishevelled homolog DVL-2 isoform X1 [K02353]
* FZD4 (105592956): frizzled-4 [K02354]
* FZD5 (105580107): frizzled-5 [K02375]
* FZD8 (105597016): frizzled-8 [K02375]
* FZD6 (105586564): frizzled-6 isoform X1 [K02376]
* FZD1 (105573552): frizzled-1 [K02432]
* FZD7 (105580045): frizzled-7 [K02432]
* PIK3R2 (105571321): phosphatidylinositol 3-kinase regulatory subunit beta [K02649]
* PIK3R3 (105594576): phosphatidylinositol 3-kinase regulatory subunit gamma isoform X1 [K02649]
* PIK3R1 (105599262): phosphatidylinositol 3-kinase regulatory subunit alpha isoform X1 [K02649]
* PRKCA (105599331): protein kinase C alpha type isoform X1 [K02677; EC 2.7.11.13]
* HRAS (105577198): GTPase HRas isoform X1 [K02833]
* FZD10 (105591051): frizzled-10 [K02842]
* FZD9 (105593364): frizzled-9 [K02842]
* 105584014: small subunit ribosomal protein S6e [K02991]
* LRP5 (105577325): low-density lipoprotein receptor-related protein 5 isoform X1 [K03068]
* LRP6 (105585153): low-density lipoprotein receptor-related protein 6 isoform X1 [K03068]
* GSK3B (105589738): glycogen synthase kinase-3 beta isoform X1 [K03083; EC 2.7.11.26]
* SOS2 (105586728): son of sevenless homolog 2 [K03099]
* SOS1 (105597205): son of sevenless homolog 1 isoform X1 [K03099]
* TNF (105573465): tumor necrosis factor [K03156]
* TNFRSF1A (105583011): tumor necrosis factor receptor superfamily member 1A [K03158]
* WNT1 (105580466): proto-oncogene Wnt-1 [K03209]
* EIF4B (105580475): eukaryotic translation initiation factor 4B [K03258]
* EIF4E (105571343): eukaryotic translation initiation factor 4E isoform X1 [K03259]
* EIF4E1B (105581706): eukaryotic translation initiation factor 4E type 1B isoform X1 [K03259]
* EIF4E2 (105591628): eukaryotic translation initiation factor 4E type 2 isoform X1 [K03259]
* SKP2 (105583426): S-phase kinase-associated protein 2 isoform X1 [K03875]
* GRB2 (105577731): growth factor receptor-bound protein 2 [K04364]
* BRAF (105589671): serine/threonine-protein kinase B-raf isoform X1 [K04365; EC 2.7.11.1]
* RAF1 (105585803): RAF proto-oncogene serine/threonine-protein kinase isoform X1 [K04366; EC 2.7.11.1]
* MAP2K1 (105601165): dual specificity mitogen-activated protein kinase kinase 1 [K04368; EC 2.7.12.2]
* MAP2K2 (105591800): dual specificity mitogen-activated protein kinase kinase 2 isoform X1 [K04369; EC 2.7.12.2]
* LAMTOR3 (105571358): ragulator complex protein LAMTOR3 isoform X1 [K04370]
* MAPK1 (105598233): mitogen-activated protein kinase 1 [K04371; EC 2.7.11.24]
* MAPK3 (105598850): mitogen-activated protein kinase 3 [K04371; EC 2.7.11.24]
* RPS6KA3 (105574798): ribosomal protein S6 kinase alpha-3 [K04373; EC 2.7.11.1]
* RPS6KA2 (105575082): ribosomal protein S6 kinase alpha-2 isoform X1 [K04373; EC 2.7.11.1]
* RPS6KA6 (105593758): ribosomal protein S6 kinase alpha-6 isoform X1 [K04373; EC 2.7.11.1]
* RPS6KA1 (105594925): ribosomal protein S6 kinase alpha-1 isoform X1 [K04373; EC 2.7.11.1]
* AKT3 (105574942): RAC-gamma serine/threonine-protein kinase isoform X1 [K04456; EC 2.7.11.1]
* AKT1 (105596769): RAC-alpha serine/threonine-protein kinase isoform X1 [K04456; EC 2.7.11.1]
* AKT2 (105597977): RAC-beta serine/threonine-protein kinase isoform X1 [K04456; EC 2.7.11.1]
* CHUK (105581830): inhibitor of nuclear factor kappa-B kinase subunit alpha isoform X1 [K04467; EC 2.7.11.10]
* RHOA (105573691): transforming protein RhoA [K04513]
* INS (105577261): insulin [K04526]
* INSR (105589163): LOW QUALITY PROTEIN: insulin receptor [K04527; EC 2.7.10.1]
* RPS6KB2 (105577354): ribosomal protein S6 kinase beta-2 isoform X1 [K04688; EC 2.7.11.1]
* RPS6KB1 (105583339): ribosomal protein S6 kinase beta-1 isoform X1 [K04688; EC 2.7.11.1]
* IGF1R (105594004): insulin-like growth factor 1 receptor isoform X1 [K05087; EC 2.7.10.1]
* IGF1 (105573305): insulin-like growth factor I isoform X1 [K05459]
* PDPK1 (105573290): 3-phosphoinositide-dependent protein kinase 1 [K06276; EC 2.7.11.1]
* SLC3A2 (105577530): solute carrier family 3, member 2 [K06519]
* PRKAA1 (105583464): 5'-AMP-activated protein kinase catalytic subunit alpha-1 isoform X1 [K07198; EC 2.7.11.31]
* PRKAA2 (105595984): 5'-AMP-activated protein kinase catalytic subunit alpha-2 isoform X1 [K07198; EC 2.7.11.31]
* MTOR (105580870): serine/threonine-protein kinase mTOR isoform X1 [K07203; EC 2.7.11.1]
* RPTOR (105588623): regulatory-associated protein of mTOR isoform X1 [K07204]
* EIF4EBP1 (105590788): eukaryotic translation initiation factor 4E-binding protein 1 [K07205]
* TSC1 (105594171): hamartin isoform X1 [K07206]
* TSC2 (105573530): tuberin isoform X1 [K07207]
* RHEB (105584756): GTP-binding protein Rheb isoform X1 [K07208]
* IKBKB (105595759): inhibitor of nuclear factor kappa-B kinase subunit beta isoform X1 [K07209; EC 2.7.11.10]
* STK11 (105591707): serine/threonine-protein kinase STK11 isoform X1 [K07298; EC 2.7.11.1]
* KRAS (105585038): GTPase KRas isoform X1 [K07827]
* NRAS (105596344): GTPase NRas isoform X1 [K07828]
* MLST8 (105573457): target of rapamycin complex subunit LST8 [K08266]
* RICTOR (105583451): rapamycin-insensitive companion of mTOR [K08267]
* ULK2 (105593728): serine/threonine-protein kinase ULK2 isoform X1 [K08269; EC 2.7.11.1]
* DDIT4 (105597303): DNA damage-inducible transcript 4 protein [K08270]
* STRADA (105590738): STE20-related kinase adapter protein alpha [K08271]
* CAB39L (105587752): calcium binding protein 39 [K08272]
* CAB39 (105591592): calcium binding protein 39 [K08272]
* FLCN (105598187): folliculin [K09594]
* CLIP1 (105590985): CAP-Gly domain-containing linker protein 1 isoform X1 [K10421]
* TELO2 (105574739): telomere length regulation protein [K11137]
* 105600428: serine/threonine-protein kinase Sgk1 isoform X1 [K13302; EC 2.7.11.1]
* SLC7A5 (105591630): solute carrier family 7 (L-type amino acid transporter), member 5 [K13780]
* SEC13 (105585780): protein SEC13 homolog isoform X1 [K14004]
* SEH1L (105598943): nucleoporin SEH1 [K14299]
* SLC38A9 (105599623): solute carrier family 38 (sodium-coupled neutral amino acid transporter), member 9 [K14995]
* LPIN1 (105578618): phosphatidate phosphatase LPIN1 isoform X1 [K15728; EC 3.1.3.4]
* LPIN2 (105583958): phosphatidate phosphatase LPIN2 isoform X1 [K15728; EC 3.1.3.4]
* LPIN3 (105588407): phosphatidate phosphatase LPIN3 isoform X1 [K15728; EC 3.1.3.4]
* IRS1 (105586974): insulin receptor substrate 1 [K16172]
* AKT1S1 (105595312): proline-rich AKT1 substrate 1 [K16184]
* 105571601: Ras-related GTP-binding protein A/B [K16185]
* RRAGA (105584024): Ras-related GTP-binding protein A/B [K16185]
* 105588981: Ras-related GTP-binding protein C/D [K16186]
* RRAGC (105594725): Ras-related GTP-binding protein C/D [K16186]
* LAMTOR5 (105596987): ragulator complex protein LAMTOR5 [K16344]
* STRADB (105580038): STE20-related kinase adapter protein beta [K17532]
* PRKCB (105586076): protein kinase C beta type isoform X1 [K19662; EC 2.7.11.13]
* PRKCG (105595654): protein kinase C gamma type [K19663; EC 2.7.11.13]
* GRB10 (105588285): growth factor receptor-bound protein 10 [K20064]
* SESN2 (105594882): sestrin-2 isoform X1 [K20394]
* TBC1D7 (105572547): TBC1 domain family member 7 [K20396]
* LAMTOR1 (105578801): ragulator complex protein LAMTOR1 [K20397]
* LAMTOR2 (105594501): ragulator complex protein LAMTOR2 [K20398]
* LAMTOR4 (105584423): ragulator complex protein LAMTOR4 [K20399]
* FNIP1 (105599725): folliculin-interacting protein 1 [K20400]
* FNIP2 (105597873): folliculin-interacting protein 2 [K20401]
* DEPTOR (105584553): DEP domain-containing mTOR-interacting protein [K20402]
* TTI1 (105582369): TELO2-interacting protein 1 [K20403]
* DEPDC5 (105575759): SEA/GATOR complex protein SEA1/DEPDC5 [K20404]
* NPRL2 (105573727): nitrogen permease regulator 2 [K20405]
* NPRL3 (105574789): nitrogen permease regulator 3 [K20406]
* MIOS (105592236): SEA/GATOR complex protein SEA4/MIOS [K20407]
* WDR24 (105574314): SEA/GATOR complex protein SEA2/WDR24 [K20408]
* WDR59 (105589432): SEA/GATOR complex protein SEA3/WDR59 [K20409]
* MAPKAP1 (105576275): target of rapamycin complex 2 subunit MAPKAP1/AVO1 [K20410]
* PRR5L (105586808): proline-rich protein 5 [K20411]
* PRR5 (105586935): proline-rich protein 5 [K20411]
* ULK1 (105591065): LOW QUALITY PROTEIN: serine/threonine-protein kinase ULK1 [K21357; EC 2.7.11.1]
* CASTOR1 (105575715): cytosolic arginine sensor for mTORC1 subunit 1 [K23080]
* CASTOR2 (105593335): cytosolic arginine sensor for mTORC1 subunit 2 [K23081]
